MapMan bin: Redox homeostasis > ascorbate-based redox regulation > ascorbate metabolism > L-galactose biosynthesis pathway > L-galactose dehydrogenase (GalDH)
Species: Musa acuminata
Database: MapMan bin assignment (PLAZA 5.0)
Identifier: 10.5.6.1.7
Parent bin: Redox homeostasis > ascorbate-based redox regulation > ascorbate metabolism > L-galactose biosynthesis pathway

Genes assigned to this bin (1):
- Ma03_g31800
